Organism: Panicum hallii
Source: MapMan bin assignment (PLAZA 5.0)

Indole-3-pyruvic acid (IPyA) pathway (16):
Pahal.7G021800, Pahal.5G414500, Pahal.5G488800, Pahal.3G445200, Pahal.3G134400, Pahal.3G052700, Pahal.8G242200, Pahal.5G527800, Pahal.8G241000, Pahal.2G114500, Pahal.5G170300, Pahal.9G595800, Pahal.3G134500, Pahal.8G106100, Pahal.5G414400, Pahal.5G227800

Indole-3-acetamide (IAM) pathway (1):
Pahal.5G435000

MapMan bin: Phytohormone action > auxin > biosynthesis
Identifier: 11.2.1
Parent bin: Phytohormone action > auxin
Child terms with annotated genes: Phytohormone action > auxin > biosynthesis > indole-3-pyruvic acid (IPyA) pathway (16); Phytohormone action > auxin > biosynthesis > indole-3-acetamide (IAM) pathway (1)
